Type V secretion system in Tolumonas auensis DSM 9187

Genome GCF_000023065.1 (Gammaproteobacteria); 1 of 4 orthologous groups present.

- TamB, Autotransporter translocation and assembly protein TamB (COG2911): TOLA_RS05650 (WP_012729329.1, 1240 aa)
Not found in this genome: FhaC (COG2831), Hia (COG5295), EstA (COG5571)
